Organism: Medicago truncatula
Source: MapMan bin assignment (PLAZA 5.0)

Genes assigned to this bin (3):
- Medtr1g103100
- Medtr3g012040
- Medtr5g006440

MapMan bin: Protein biosynthesis > ribosome biogenesis > small ribosomal subunit (SSU) > SSU proteome > component RPS3a
Identifier: 17.1.3.1.4
Parent bin: Protein biosynthesis > ribosome biogenesis > small ribosomal subunit (SSU) > SSU proteome
